DUMP biosynthesis in Odoribacter splanchnicus DSM 20712

Class: Pyrimidine metabolism. Proteins placed by automatic annotation (unreviewed entries).

Sub-pathway: dUMP from dCTP
Step 1 of 1: dCTP deaminase (dUMP-forming) (EC 3.5.4.30). Genes: dcd (Odosp_1430, F9Z3R3)
  dCTP + 2 H2O = dUMP + NH4(+) + diphosphate [RHEA:19205]

Sub-pathway: dUMP from dCTP (dUTP route)
Step 2 of 2: dUTP diphosphatase (EC 3.6.1.23). Genes: dut (Odosp_2739, F9Z4N2)
  dUTP + H2O = dUMP + diphosphate + H(+) [RHEA:10248]
